Membrane Lipid Metabolism in Spirochaeta africana DSM 8902
Subsystem of EMBL GEMs Spirochaeta africana DSM 8902, a genome-scale metabolic model of Spirochaeta africana DSM 8902. It holds 31 reactions and 13 genes.
The model file names no subsystems; reactions are grouped by the subsystem or pathway that their identifiers have in BiGG, VMH, KEGG or MetaCyc, so a group may be only a fragment of its pathway.

1. 3-cis-2-trans-enoyl-CoA isomerase, EC 5.3.3.8
   Tetradecenoyl-CoA (n-C14:1CoA) <=> Trans-Tetradec-2-enoyl-CoA  (cytosol)
   Genes: WP_014454247.1

2. 3-hydroxyacyl-CoA dehydratase (3-hydroxytetradecanoyl-CoA), EC 4.2.1.74
   (S)-3-Hydroxytetradecanoyl-CoA <=> H2O + Trans-Tetradec-2-enoyl-CoA  (cytosol)

3. 3-cis-2-trans-enoyl-CoA isomerase, EC 5.3.3.8
   Hexadecenoyl-CoA (n-C16:1CoA) <=> Trans-Hexadec-2-enoyl-CoA  (cytosol)
   Genes: WP_014454247.1

4. 3-hydroxyacyl-CoA dehydratase (3-hydroxyhexadecanoyl-CoA), EC 4.2.1.74
   (S)-3-Hydroxyhexadecanoyl-CoA <=> H2O + Trans-Hexadec-2-enoyl-CoA  (cytosol)

5. 3-cis-2-trans-enoyl-CoA isomerase, EC 5.3.3.8
   Octadecenoyl-CoA (n-C18:1CoA) <=> Trans-Octadec-2-enoyl-CoA  (cytosol)
   Genes: WP_014454247.1

6. 3-hydroxyacyl-CoA dehydratase (3-hydroxyoctadecanoyl-CoA), EC 4.2.1.134
   (S)-3-Hydroxyoctadecanoyl-CoA <=> H2O + Trans-Octadec-2-enoyl-CoA  (cytosol)

7. 3-hydroxyacyl-CoA dehydratase (3-hydroxybutanoyl-CoA), EC 4.2.1.55
   (S)-3-Hydroxybutanoyl-CoA <=> Crotonoyl-CoA + H2O  (cytosol)

8. 3-hydroxyacyl-CoA dehydrogenase (acetoacetyl-CoA), EC 1.1.1.35
   (S)-3-Hydroxybutanoyl-CoA + NAD+ => Acetoacetyl-CoA + H+ + NADH  (cytosol)
   Genes: WP_014454247.1

9. Acetyl-CoA C-acetyltransferase, EC 2.3.1.9
   2 Acetyl-CoA <=> Acetoacetyl-CoA + CoA  (cytosol)
   Genes: WP_014456600.1

10. 3-hydroxyacyl-CoA dehydrogenase (3-oxotetradecanoyl-CoA), EC 1.1.1.35
   (S)-3-Hydroxytetradecanoyl-CoA + NAD+ => 3-Oxotetradecanoyl-CoA + H+ + NADH  (cytosol)
   Genes: WP_014454247.1

11. 3-hydroxyacyl-CoA dehydrogenase (3-oxooctadecanoyl-CoA), EC 1.1.1.35
   (S)-3-Hydroxyoctadecanoyl-CoA + NAD+ => 3-Oxooctadecanoyl-CoA + H+ + NADH  (cytosol)
   Genes: WP_014454247.1

12. Acetyl-CoA acyltransferase (hexadecanoyl-CoA), (r)
   3-Oxooctadecanoyl-CoA + CoA <=> Acetyl-CoA + Palmitoyl-CoA (n-C16:0CoA)  (cytosol)

13. Acetyl-CoA C-acyltransferase (butanoyl-CoA) (r), EC 2.3.1.9
   Acetyl-CoA + Butanoyl-CoA <=> 3-Oxohexanoyl-CoA + CoA  (cytosol)
   Genes: WP_014456600.1

14. 3-hydroxyacyl-CoA dehydrogenase (3-oxohexanoyl-CoA), EC 1.1.1.35
   3-Oxohexanoyl-CoA + H+ + NADH <=> (S)-3-Hydroxyhexanoyl-CoA + NAD+  (cytosol)

15. 3-hydroxyacyl-CoA dehydrogenase (3-oxohexanoyl-CoA), EC 1.1.1.35
   (S)-3-Hydroxyhexanoyl-CoA + NAD+ => 3-Oxohexanoyl-CoA + H+ + NADH  (cytosol)
   Genes: WP_014454247.1

16. Acetyl-CoA carboxylase, EC 6.4.1.2
   Acetyl-CoA + ATP + Bicarbonate => ADP + H+ + Malonyl-CoA + Phosphate  (cytosol)
   Genes: WP_014456230.1 and WP_014456231.1 and WP_014456232.1 and WP_014456233.1

17. Malonyl-CoA-ACP transacylase, EC 2.3.1.86
   Acyl carrier protein + Malonyl-CoA <=> CoA + Malonyl-[acyl-carrier protein]  (cytosol)
   Genes: WP_083849364.1 or (WP_014455734.1 and WP_083849364.1)

18. Fatty acid biosynthesis (n-C12:0)
   Acetoacetyl-ACP + 14 H+ + 4 Malonyl-[acyl-carrier protein] + 10 NADPH => 4 Acyl carrier protein + 4 CO2 + Dodecanoyl-ACP (n-C12:0ACP) + 5 H2O + 10 NADP+  (cytosol)

19. Acetyl-CoA ACP transacylase, EC 2.3.1.86
   Acyl carrier protein + Acetyl-CoA <=> Acetyl-ACP + CoA  (cytosol)
   Genes: WP_014454355.1 or WP_014456301.1 or WP_041398151.1 or WP_083849363.1 or (WP_014455734.1 and WP_041398151.1) or (WP_014455734.1 and WP_083849363.1)

20. Beta-ketoacyl-ACP synthase, EC 2.3.1.86
   Acetyl-ACP + H+ + Malonyl-[acyl-carrier protein] => Acyl carrier protein + Acetoacetyl-ACP + CO2  (cytosol)
   Genes: WP_014454355.1 or WP_014456301.1 or WP_083849363.1

21. 3-hydroxy-myristoyl-ACP synthesis
   Dodecanoyl-ACP (n-C12:0ACP) + 2 H+ + Malonyl-[acyl-carrier protein] + NADPH => (R)-3-Hydroxytetradecanoyl-[acyl-carrier protein] + Acyl carrier protein + CO2 + NADP+  (cytosol)
   Genes: WP_014454354.1 and WP_014456301.1

22. Beta-ketoacyl-ACP synthase (2), EC 2.3.1.180
   Acetyl-CoA + H+ + Malonyl-[acyl-carrier protein] => Acetoacetyl-ACP + CO2 + CoA  (cytosol)
   Genes: WP_014454355.1 or WP_041398151.1 or WP_083849363.1

23. Malonyl-ACP decarboxylase, EC 4.1.1.87
   H+ + Malonyl-[acyl-carrier protein] => Acetyl-ACP + CO2  (cytosol)
   Genes: WP_014454355.1 or WP_014456301.1 or WP_083849363.1

24. 3-hydroxyacyl-CoA dehydrogenase (3-oxooctanoyl-CoA), EC 1.1.1.35
   3-Oxooctanoyl-CoA + H+ + NADH <=> (S)-3-Hydroxyoctanoyl-CoA + NAD+  (cytosol)

25. 3-hydroxyacyl-CoA dehydrogenase (3-oxooctanoyl-CoA), EC 1.1.1.35
   (S)-3-Hydroxyoctanoyl-CoA + NAD+ => 3-Oxooctanoyl-CoA + H+ + NADH  (cytosol)
   Genes: WP_014454247.1

26. 3-hydroxyacyl-CoA dehydrogenase (3-oxodecanoyl-CoA), EC 1.1.1.35
   3-Oxodecanoyl-CoA + H+ + NADH <=> (S)-3-Hydroxydecanoyl-CoA + NAD+  (cytosol)

27. 3-hydroxyacyl-CoA dehydrogenase (3-oxodecanoyl-CoA), EC 1.1.1.35
   (S)-3-Hydroxydecanoyl-CoA + NAD+ => 3-Oxodecanoyl-CoA + H+ + NADH  (cytosol)
   Genes: WP_014454247.1

28. 3-hydroxyacyl-CoA dehydrogenase (3-oxododecanoyl-CoA), EC 1.1.1.35
   3-Oxododecanoyl-CoA + H+ + NADH <=> (S)-3-Hydroxydodecanoyl-CoA + NAD+  (cytosol)

29. 3-hydroxyacyl-CoA dehydrogenase (3-oxododecanoyl-CoA), EC 1.1.1.35
   (S)-3-Hydroxydodecanoyl-CoA + NAD+ => 3-Oxododecanoyl-CoA + H+ + NADH  (cytosol)
   Genes: WP_014454247.1

30. 3-hydroxyacyl-CoA dehydrogenase (3-oxohexadecanoyl-CoA), EC 1.1.1.35
   3-Oxohexadecanoyl-CoA + H+ + NADH <=> (S)-3-Hydroxyhexadecanoyl-CoA + NAD+  (cytosol)

31. 3-hydroxyacyl-CoA dehydrogenase (3-oxohexadecanoyl-CoA), EC 1.1.1.35
   (S)-3-Hydroxyhexadecanoyl-CoA + NAD+ => 3-Oxohexadecanoyl-CoA + H+ + NADH  (cytosol)
   Genes: WP_014454247.1